Lelliottia_amnigena_S34_bc34__testmultiplegenomes_RAST_fbamodel_SEED_model (TheMEMOLab/SalmonMicrobialGenomeAtlas_SMGA): Vitamin B6 metabolism
Organism: Lelliottia amnigena
13 reactions and 17 genes.
The model file names no subsystems; reactions are grouped by the subsystem or pathway that their identifiers have in BiGG, VMH, KEGG or MetaCyc, so a group may be only a fragment of its pathway.

- 1-deoxy-D-xylulose5-phosphate + 3-Amino-2-oxopropyl phosphate => 2 H2O + Phosphate + H+ + Pyridoxine phosphate in the cytosol_0. pyridoxine 5'-phosphate synthase (EC 2.6.99.2), encoded by Lelliottia_amnigena_S34_bc34__testmultiplegenomes.RAST.CDS.3262.
- O2 + Pyridoxine phosphate => Pyridoxal phosphate + H2O2 in the cytosol_0. Pyridoxine 5-phosphate:oxygen oxidoreductase (deaminating) (EC 1.4.3.5), encoded by Lelliottia_amnigena_S34_bc34__testmultiplegenomes.RAST.CDS.1158.
- H2O + Pyridoxal phosphate => Phosphate + Pyridoxal in the cytosol_0. pyridoxal-5'-phosphate phosphohydrolase (EC 3.1.3.74), encoded by (Lelliottia_amnigena_S34_bc34__testmultiplegenomes.RAST.CDS.260 or Lelliottia_amnigena_S34_bc34__testmultiplegenomes.RAST.CDS.259) or (Lelliottia_amnigena_S34_bc34__testmultiplegenomes.RAST.CDS.4586 or Lelliottia_amnigena_S34_bc34__testmultiplegenomes.RAST.CDS.4881 or Lelliottia_amnigena_S34_bc34__testmultiplegenomes.RAST.CDS.4587) or Lelliottia_amnigena_S34_bc34__testmultiplegenomes.RAST.CDS.5954.
- NADP + Pyridoxol <=> NADPH + H+ + Pyridoxal in the cytosol_0. Pyridoxine:NADP+ 4-oxidoreductase (EC 1.1.1.65), encoded by Lelliottia_amnigena_S34_bc34__testmultiplegenomes.RAST.CDS.1249.
- ATP + Pyridoxal => ADP + Pyridoxal phosphate + H+ in the cytosol_0. ATP:pyridoxal 5'-phosphotransferase (EC 2.7.1.35), encoded by Lelliottia_amnigena_S34_bc34__testmultiplegenomes.RAST.CDS.3097 or Lelliottia_amnigena_S34_bc34__testmultiplegenomes.RAST.CDS.1160 or Lelliottia_amnigena_S34_bc34__testmultiplegenomes.RAST.CDS.3098.
- H2O + NAD + D-Erythrose4-phosphate => NADH + 2 H+ + 4-Phosphoerythronate in the cytosol_0. D-erythrose 4-phosphate:NAD+ oxidoreductase (EC 1.2.1.72), encoded by Lelliottia_amnigena_S34_bc34__testmultiplegenomes.RAST.CDS.3741.
- NAD + 4-Phosphoerythronate <=> NADH + H+ + 2-Oxo-3-hydroxy-4-phosphobutanoate in the cytosol_0. 4-phospho-D-erythronate:NAD+ 2-oxidoreductase (EC 1.1.1.290), encoded by Lelliottia_amnigena_S34_bc34__testmultiplegenomes.RAST.CDS.3032.
- 2-Oxoglutarate + 4-(Phosphonooxy)-threonine <=> L-Glutamate + 2-Oxo-3-hydroxy-4-phosphobutanoate in the cytosol_0. O-Phospho-4-hydroxy-L-threonine:2-oxoglutarate aminotransferase (EC 2.6.1.52), encoded by Lelliottia_amnigena_S34_bc34__testmultiplegenomes.RAST.CDS.552.
- NAD + 4-(Phosphonooxy)-threonine <=> NADH + H+ + 2-Amino-3-oxo-4-phosphonooxybutyrate in the cytosol_0. NAD-dependent threonine 4-phosphate dehydrogenase (EC 1.1.1.262), encoded by Lelliottia_amnigena_S34_bc34__testmultiplegenomes.RAST.CDS.5622.
- H2O + 4-(Phosphonooxy)-threonine => Phosphate + 4-Hydroxy-L-threonine in the cytosol_0. O-Phospho-4-hydroxy-L-threonine phospho-lyase (adding water) (EC 4.2.3.1), encoded by Lelliottia_amnigena_S34_bc34__testmultiplegenomes.RAST.CDS.5575.
- ATP + Pyridoxol => ADP + H+ + Pyridoxine phosphate in the cytosol_0. ATP pyridoxine 5 phosphotransferase (EC 2.7.1.-, 2.7.1.35), encoded by Lelliottia_amnigena_S34_bc34__testmultiplegenomes.RAST.CDS.3098 or Lelliottia_amnigena_S34_bc34__testmultiplegenomes.RAST.CDS.1160 or Lelliottia_amnigena_S34_bc34__testmultiplegenomes.RAST.CDS.3097.
- ATP + PM => ADP + H+ + Pyridoxamine phosphate in the cytosol_0. ATP:pyridoxal 5'-phosphotransferase (EC 2.7.1.35), encoded by Lelliottia_amnigena_S34_bc34__testmultiplegenomes.RAST.CDS.3097 or Lelliottia_amnigena_S34_bc34__testmultiplegenomes.RAST.CDS.1160 or Lelliottia_amnigena_S34_bc34__testmultiplegenomes.RAST.CDS.3098.
- H2O + O2 + Pyridoxamine phosphate => NH3 + Pyridoxal phosphate + H2O2 in the cytosol_0. Pyridoxamine-5'-phosphate:oxygen oxidoreductase (deaminating) (EC 1.4.3.5), encoded by Lelliottia_amnigena_S34_bc34__testmultiplegenomes.RAST.CDS.1158.